RNA degradation - Sphingosinicella sp. BN140058
KEGG pathway sphs03018
Organism: Sphingosinicella sp. BN140058 (Prokaryotes > Bacteria > Alphaproteobacteria > Sphingosinicella)
Derived from the reference map by orthology, which does not show that the pathway is active here.
Only part of this genome's gene assignments is listed here.
Class: Genetic Information Processing > Folding, sorting and degradation

## Genes
  ETR14_23855: RNA degradosome polyphosphate kinase [K00937; EC 2.7.4.1]
  pnp (ETR14_10030): polyribonucleotide nucleotidyltransferase [K00962; EC 2.7.7.8]
  ETR14_08760: CCA tRNA nucleotidyltransferase [K00970; EC 2.7.7.19]
  ETR14_24615: phosphopyruvate hydratase [K01689; EC 4.2.1.11]
  rho (ETR14_10560): transcription termination factor Rho [K03628]
  recQ (ETR14_10100): DNA helicase RecQ [K03654; EC 5.6.2.4]
  ETR14_24275: RNA chaperone Hfq [K03666]
  dnaK (ETR14_02300): molecular chaperone DnaK [K04043]
  groL (ETR14_14925): chaperonin GroEL [K04077; EC 5.6.1.7]
  ETR14_13110: DEAD\/DEAH box helicase [K05592; EC 5.6.2.7]
  ETR14_03950: ribonuclease E\/G [K08300; EC 3.1.26.12]
  ETR14_06065: DEAD\/DEAH box helicase [K11927; EC 5.6.2.7]
